DNA replication in Cellulosimicrobium cellulans F16

Class: Genetic information processing. Proteins placed by automatic annotation (unreviewed entries).

Member: ribonucleoside-diphosphate reductase (EC 1.17.4.1). Genes: M768_06975 (A0A0M0F8N4), M768_06970 (A0A0M0F983)
  a 2'-deoxyribonucleoside 5'-diphosphate + [thioredoxin]-disulfide + H2O = a ribonucleoside 5'-diphosphate + [thioredoxin]-dithiol [RHEA:23252]
